Regulon: SapurV1A.0126s0330 targets
Species: Salix purpurea
Database: PlantRegMap
Method: promoter scan with the factor's binding motif, no further support

Genes with the motif in their promoter (1509):
SapurV1A.0001s0310, SapurV1A.0001s0330, SapurV1A.0001s0700, SapurV1A.0001s0990, SapurV1A.0001s1360, SapurV1A.0001s1580, SapurV1A.0001s1870, SapurV1A.0001s1900, SapurV1A.0001s1960, SapurV1A.0001s2170, SapurV1A.0001s2320, SapurV1A.0002s1070, SapurV1A.0002s1250, SapurV1A.0003s0120, SapurV1A.0003s0510, SapurV1A.0003s0700, SapurV1A.0004s0480, SapurV1A.0004s0880, SapurV1A.0004s1160, SapurV1A.0004s1280, SapurV1A.0005s0230, SapurV1A.0005s0270, SapurV1A.0005s0590, SapurV1A.0005s0660, SapurV1A.0005s1180,
SapurV1A.0006s0090, SapurV1A.0006s0280, SapurV1A.0006s0330, SapurV1A.0006s0410, SapurV1A.0006s0920, SapurV1A.0006s1190, SapurV1A.0007s0180, SapurV1A.0007s0360, SapurV1A.0007s0730, SapurV1A.0008s0020, SapurV1A.0008s0140, SapurV1A.0008s0400, SapurV1A.0008s0580, SapurV1A.0008s0740, SapurV1A.0009s0150, SapurV1A.0009s0350, SapurV1A.0009s0440, SapurV1A.0009s0880, SapurV1A.0009s0980, SapurV1A.0009s1050, SapurV1A.0010s0210, SapurV1A.0010s0630, SapurV1A.0010s1010, SapurV1A.0010s1150, SapurV1A.0011s0130,
SapurV1A.0011s0310, SapurV1A.0011s0510, SapurV1A.0011s0840, SapurV1A.0012s0580, SapurV1A.0013s0010, SapurV1A.0013s0340, SapurV1A.0013s0410, SapurV1A.0013s0960, SapurV1A.0013s1020, SapurV1A.0013s1060, SapurV1A.0014s0180, SapurV1A.0014s0740, SapurV1A.0014s0780, SapurV1A.0014s0900, SapurV1A.0014s1240, SapurV1A.0015s0150, SapurV1A.0016s0150, SapurV1A.0016s0350, SapurV1A.0016s0500, SapurV1A.0017s0020, SapurV1A.0017s0920, SapurV1A.0017s1010, SapurV1A.0017s1020, SapurV1A.0017s1040, SapurV1A.0017s1120,
SapurV1A.0018s0820, SapurV1A.0019s0770, SapurV1A.0019s0990, SapurV1A.0019s1050, SapurV1A.0019s1060, SapurV1A.0020s0090, SapurV1A.0020s0240, SapurV1A.0020s0360, SapurV1A.0020s0430, SapurV1A.0021s0320, SapurV1A.0021s0370, SapurV1A.0021s0540, SapurV1A.0021s0590, SapurV1A.0021s0970, SapurV1A.0022s0450, SapurV1A.0022s0470, SapurV1A.0022s0660, SapurV1A.0022s0670, SapurV1A.0022s0700, SapurV1A.0023s0040, SapurV1A.0023s0100, SapurV1A.0023s0200, SapurV1A.0023s0500, SapurV1A.0023s0510, SapurV1A.0023s0780,
SapurV1A.0023s0920, SapurV1A.0024s0010, SapurV1A.0024s0050, SapurV1A.0024s0120, SapurV1A.0024s0490, SapurV1A.0024s0620, SapurV1A.0024s0640, SapurV1A.0024s0890, SapurV1A.0025s0020, SapurV1A.0025s0110, SapurV1A.0025s0280, SapurV1A.0027s0650, SapurV1A.0027s0870, SapurV1A.0027s0900, SapurV1A.0028s0160, SapurV1A.0028s0170, SapurV1A.0028s0460, SapurV1A.0028s0730, SapurV1A.0029s0550, SapurV1A.0029s0590, SapurV1A.0030s0210, SapurV1A.0030s0260, SapurV1A.0031s0050, SapurV1A.0031s0140, SapurV1A.0031s0190,
SapurV1A.0031s0250, SapurV1A.0031s0280, SapurV1A.0031s0300, SapurV1A.0031s0390, SapurV1A.0031s0430, SapurV1A.0031s0470, SapurV1A.0032s0280, SapurV1A.0032s0330, SapurV1A.0032s0430, SapurV1A.0033s0060, SapurV1A.0033s0170, SapurV1A.0033s0380, SapurV1A.0033s0550, SapurV1A.0033s0600, SapurV1A.0034s0250, SapurV1A.0034s0570, SapurV1A.0034s0680, SapurV1A.0036s0300, SapurV1A.0036s0570, SapurV1A.0036s1000, SapurV1A.0036s1090, SapurV1A.0037s0030, SapurV1A.0037s0220, SapurV1A.0038s0280, SapurV1A.0038s0450,
SapurV1A.0039s0250, SapurV1A.0039s0500, SapurV1A.0039s0570, SapurV1A.0040s0110, SapurV1A.0040s0430, SapurV1A.0040s0570, SapurV1A.0041s0050, SapurV1A.0041s0160, SapurV1A.0041s0400, SapurV1A.0041s0580, SapurV1A.0042s0730, SapurV1A.0042s0780, SapurV1A.0043s0030, SapurV1A.0043s0140, SapurV1A.0043s0300, SapurV1A.0043s0330, SapurV1A.0043s0650, SapurV1A.0044s0280, SapurV1A.0045s0030, SapurV1A.0045s0070, SapurV1A.0045s0230, SapurV1A.0047s0060, SapurV1A.0047s0150, SapurV1A.0047s0260, SapurV1A.0047s0470,
SapurV1A.0048s0220, SapurV1A.0048s0260, SapurV1A.0048s0520, SapurV1A.0050s0340, SapurV1A.0050s0470, SapurV1A.0052s0280, SapurV1A.0052s0770, SapurV1A.0053s0100, SapurV1A.0053s0180, SapurV1A.0053s0290, SapurV1A.0053s0420, SapurV1A.0053s0470, SapurV1A.0054s0200, SapurV1A.0054s0440, SapurV1A.0055s0360, SapurV1A.0056s0260, SapurV1A.0056s0610, SapurV1A.0056s0660, SapurV1A.0056s0790, SapurV1A.0057s0090, SapurV1A.0057s0100, SapurV1A.0057s0220, SapurV1A.0057s0380, SapurV1A.0058s0250, SapurV1A.0058s0270,
SapurV1A.0058s0410, SapurV1A.0058s0640, SapurV1A.0059s0270, SapurV1A.0059s0360, SapurV1A.0059s0460, SapurV1A.0059s0620, SapurV1A.0060s0120, SapurV1A.0060s0390, SapurV1A.0060s0670, SapurV1A.0061s0020, SapurV1A.0061s0080, SapurV1A.0061s0280, SapurV1A.0062s0310, SapurV1A.0062s0400, SapurV1A.0063s0360, SapurV1A.0063s0500, SapurV1A.0063s0550, SapurV1A.0063s0630, SapurV1A.0064s0360, SapurV1A.0064s0370, SapurV1A.0065s0040, SapurV1A.0065s0270, SapurV1A.0065s0420, SapurV1A.0066s0370, SapurV1A.0067s0110,
SapurV1A.0067s0540, SapurV1A.0068s0100, SapurV1A.0068s0530, SapurV1A.0069s0240, SapurV1A.0070s0500, SapurV1A.0071s0340, SapurV1A.0071s0410, SapurV1A.0071s0630, SapurV1A.0071s0680, SapurV1A.0072s0010, SapurV1A.0072s0070, SapurV1A.0072s0440, SapurV1A.0072s0450, SapurV1A.0073s0030, SapurV1A.0074s0070, SapurV1A.0074s0120, SapurV1A.0074s0130, SapurV1A.0074s0150, SapurV1A.0074s0160, SapurV1A.0075s0010, SapurV1A.0076s0250, SapurV1A.0076s0590, SapurV1A.0077s0040, SapurV1A.0077s0100, SapurV1A.0077s0170,
SapurV1A.0077s0410, SapurV1A.0077s0430, SapurV1A.0077s0520, SapurV1A.0078s0050, SapurV1A.0079s0250, SapurV1A.0079s0270, SapurV1A.0080s0030, SapurV1A.0080s0300, SapurV1A.0080s0310, SapurV1A.0080s0420, SapurV1A.0081s0570, SapurV1A.0081s0720, SapurV1A.0082s0170, SapurV1A.0082s0400, SapurV1A.0082s0470, SapurV1A.0083s0270, SapurV1A.0083s0280, SapurV1A.0084s0470, SapurV1A.0084s0510, SapurV1A.0085s0180, SapurV1A.0085s0220, SapurV1A.0085s0310, SapurV1A.0086s0020, SapurV1A.0086s0090, SapurV1A.0086s0450,
SapurV1A.0086s0600, SapurV1A.0087s0080, SapurV1A.0087s0170, SapurV1A.0087s0220, SapurV1A.0087s0300, SapurV1A.0088s0080, SapurV1A.0088s0130, SapurV1A.0088s0140, SapurV1A.0088s0250, SapurV1A.0088s0460, SapurV1A.0088s0480, SapurV1A.0089s0410, SapurV1A.0089s0500, SapurV1A.0089s0580, SapurV1A.0090s0010, SapurV1A.0090s0100, SapurV1A.0090s0190, SapurV1A.0091s0270, SapurV1A.0091s0380, SapurV1A.0092s0140, SapurV1A.0092s0360, SapurV1A.0093s0290, SapurV1A.0093s0340, SapurV1A.0093s0520, SapurV1A.0093s0530,
SapurV1A.0093s0630, SapurV1A.0094s0170, SapurV1A.0094s0230, SapurV1A.0094s0270, SapurV1A.0095s0040, SapurV1A.0096s0030, SapurV1A.0096s0120, SapurV1A.0096s0370, SapurV1A.0096s0440, SapurV1A.0097s0030, SapurV1A.0098s0310, SapurV1A.0098s0500, SapurV1A.0100s0250, SapurV1A.0101s0010, SapurV1A.0101s0040, SapurV1A.0101s0090, SapurV1A.0102s0070, SapurV1A.0102s0160, SapurV1A.0103s0110, SapurV1A.0103s0280, SapurV1A.0103s0330, SapurV1A.0104s0320, SapurV1A.0104s0340, SapurV1A.0104s0380, SapurV1A.0105s0350,
SapurV1A.0107s0010, SapurV1A.0107s0200, SapurV1A.0107s0310, SapurV1A.0108s0030, SapurV1A.0108s0230, SapurV1A.0111s0020, SapurV1A.0113s0030, SapurV1A.0113s0190, SapurV1A.0114s0020, SapurV1A.0114s0250, SapurV1A.0114s0260, SapurV1A.0115s0050, SapurV1A.0116s0060, SapurV1A.0117s0030, SapurV1A.0117s0160, SapurV1A.0117s0490, SapurV1A.0118s0550, SapurV1A.0120s0110, SapurV1A.0120s0150, SapurV1A.0120s0430, SapurV1A.0122s0170, SapurV1A.0122s0560, SapurV1A.0123s0160, SapurV1A.0123s0340, SapurV1A.0124s0140,
SapurV1A.0124s0280, SapurV1A.0124s0300, SapurV1A.0124s0430, SapurV1A.0125s0060, SapurV1A.0125s0460, SapurV1A.0125s0560, SapurV1A.0126s0090, SapurV1A.0127s0220, SapurV1A.0127s0230, SapurV1A.0128s0010, SapurV1A.0128s0360, SapurV1A.0128s0380, SapurV1A.0129s0150, SapurV1A.0130s0150, SapurV1A.0130s0180, SapurV1A.0130s0360, SapurV1A.0130s0400, SapurV1A.0130s0430, SapurV1A.0130s0500, SapurV1A.0132s0020, SapurV1A.0132s0050, SapurV1A.0133s0180, SapurV1A.0134s0180, SapurV1A.0134s0390, SapurV1A.0134s0430,
SapurV1A.0135s0020, SapurV1A.0135s0160, SapurV1A.0135s0560, SapurV1A.0136s0060, SapurV1A.0137s0220, SapurV1A.0139s0080, SapurV1A.0139s0380, SapurV1A.0139s0410, SapurV1A.0140s0010, SapurV1A.0140s0070, SapurV1A.0140s0120, SapurV1A.0140s0240, SapurV1A.0140s0290, SapurV1A.0142s0310, SapurV1A.0142s0380, SapurV1A.0144s0220, SapurV1A.0147s0030, SapurV1A.0147s0290, SapurV1A.0147s0410, SapurV1A.0148s0060, SapurV1A.0149s0200, SapurV1A.0149s0290, SapurV1A.0149s0560, SapurV1A.0151s0140, SapurV1A.0151s0260,
SapurV1A.0151s0270, SapurV1A.0151s0290, SapurV1A.0151s0370, SapurV1A.0152s0250, SapurV1A.0152s0480, SapurV1A.0152s0500, SapurV1A.0152s0520, SapurV1A.0153s0150, SapurV1A.0153s0230, SapurV1A.0153s0320, SapurV1A.0154s0130, SapurV1A.0154s0170, SapurV1A.0154s0230, SapurV1A.0155s0040, SapurV1A.0155s0160, SapurV1A.0155s0360, SapurV1A.0155s0370, SapurV1A.0156s0150, SapurV1A.0158s0390, SapurV1A.0159s0300, SapurV1A.0159s0310, SapurV1A.0160s0030, SapurV1A.0161s0010, SapurV1A.0161s0020, SapurV1A.0161s0040,
SapurV1A.0163s0210, SapurV1A.0163s0310, SapurV1A.0163s0320, SapurV1A.0163s0390, SapurV1A.0163s0490, SapurV1A.0164s0020, SapurV1A.0164s0300, SapurV1A.0164s0310, SapurV1A.0164s0450, SapurV1A.0165s0020, SapurV1A.0165s0170, SapurV1A.0166s0210, SapurV1A.0166s0290, SapurV1A.0166s0390, SapurV1A.0166s0400, SapurV1A.0167s0210, SapurV1A.0167s0440, SapurV1A.0168s0050, SapurV1A.0169s0030, SapurV1A.0169s0240, SapurV1A.0171s0100, SapurV1A.0171s0130, SapurV1A.0171s0410, SapurV1A.0171s0430, SapurV1A.0173s0010,
SapurV1A.0173s0070, SapurV1A.0173s0140, SapurV1A.0173s0240, SapurV1A.0174s0020, SapurV1A.0174s0060, SapurV1A.0174s0180, SapurV1A.0174s0220, SapurV1A.0175s0200, SapurV1A.0176s0270, SapurV1A.0176s0370, SapurV1A.0177s0090, SapurV1A.0177s0170, SapurV1A.0180s0150, SapurV1A.0180s0370, SapurV1A.0182s0090, SapurV1A.0183s0220, SapurV1A.0184s0330, SapurV1A.0185s0010, SapurV1A.0185s0280, SapurV1A.0186s0220, SapurV1A.0186s0580, SapurV1A.0187s0360, SapurV1A.0187s0400, SapurV1A.0188s0540, SapurV1A.0189s0170,
SapurV1A.0189s0310, SapurV1A.0189s0330, SapurV1A.0190s0100, SapurV1A.0190s0110, SapurV1A.0190s0120, SapurV1A.0190s0220, SapurV1A.0192s0370, SapurV1A.0195s0250, SapurV1A.0196s0040, SapurV1A.0196s0240, SapurV1A.0198s0100, SapurV1A.0198s0140, SapurV1A.0199s0300, SapurV1A.0201s0040, SapurV1A.0202s0040, SapurV1A.0202s0400, SapurV1A.0203s0040, SapurV1A.0203s0160, SapurV1A.0203s0170, SapurV1A.0203s0260, SapurV1A.0203s0290, SapurV1A.0204s0170, SapurV1A.0205s0410, SapurV1A.0206s0120, SapurV1A.0208s0010,
SapurV1A.0208s0060, SapurV1A.0208s0070, SapurV1A.0208s0170, SapurV1A.0209s0140, SapurV1A.0210s0040, SapurV1A.0210s0130, SapurV1A.0212s0100, SapurV1A.0212s0160, SapurV1A.0213s0080, SapurV1A.0213s0250, SapurV1A.0215s0030, SapurV1A.0215s0310, SapurV1A.0215s0440, SapurV1A.0216s0030, SapurV1A.0216s0060, SapurV1A.0216s0100, SapurV1A.0216s0210, SapurV1A.0216s0260, SapurV1A.0216s0280, SapurV1A.0216s0360, SapurV1A.0216s0370, SapurV1A.0217s0110, SapurV1A.0218s0020, SapurV1A.0218s0130, SapurV1A.0218s0520,
SapurV1A.0219s0070, SapurV1A.0220s0520, SapurV1A.0221s0010, SapurV1A.0221s0160, SapurV1A.0222s0090, SapurV1A.0225s0040, SapurV1A.0225s0130, SapurV1A.0226s0010, SapurV1A.0226s0110, SapurV1A.0226s0120, SapurV1A.0226s0300, SapurV1A.0227s0220, SapurV1A.0228s0180, SapurV1A.0228s0250, SapurV1A.0229s0200, SapurV1A.0229s0370, SapurV1A.0231s0030, SapurV1A.0231s0100, SapurV1A.0231s0160, SapurV1A.0233s0100, SapurV1A.0234s0020, SapurV1A.0234s0040, SapurV1A.0234s0180, SapurV1A.0235s0180, SapurV1A.0236s0210,
SapurV1A.0236s0270, SapurV1A.0237s0400, SapurV1A.0239s0300, SapurV1A.0240s0050, SapurV1A.0242s0040, SapurV1A.0243s0070, SapurV1A.0243s0150, SapurV1A.0243s0260, SapurV1A.0243s0460, SapurV1A.0245s0170, SapurV1A.0246s0170, SapurV1A.0248s0390, SapurV1A.0249s0220, SapurV1A.0250s0060, SapurV1A.0250s0260, SapurV1A.0250s0360, SapurV1A.0252s0140, SapurV1A.0254s0050, SapurV1A.0254s0210, SapurV1A.0255s0030, SapurV1A.0255s0150, SapurV1A.0256s0250, SapurV1A.0258s0030, SapurV1A.0258s0180, SapurV1A.0259s0020,
SapurV1A.0261s0060, SapurV1A.0261s0280, SapurV1A.0262s0150, SapurV1A.0262s0260, SapurV1A.0264s0030, SapurV1A.0264s0080, SapurV1A.0264s0270, SapurV1A.0264s0370, SapurV1A.0264s0480, SapurV1A.0266s0200, SapurV1A.0266s0220, SapurV1A.0266s0350, SapurV1A.0266s0400, SapurV1A.0267s0150, SapurV1A.0268s0080, SapurV1A.0270s0120, SapurV1A.0270s0290, SapurV1A.0272s0090, SapurV1A.0273s0020, SapurV1A.0273s0040, SapurV1A.0273s0050, SapurV1A.0275s0020, SapurV1A.0275s0060, SapurV1A.0275s0070, SapurV1A.0275s0130,
SapurV1A.0275s0170, SapurV1A.0276s0120, SapurV1A.0276s0240, SapurV1A.0277s0040, SapurV1A.0277s0170, SapurV1A.0278s0190, SapurV1A.0278s0290, SapurV1A.0280s0190, SapurV1A.0281s0070, SapurV1A.0281s0120, SapurV1A.0283s0270, SapurV1A.0283s0310, SapurV1A.0286s0040, SapurV1A.0286s0170, SapurV1A.0287s0080, SapurV1A.0287s0100, SapurV1A.0288s0140, SapurV1A.0289s0210, SapurV1A.0289s0380, SapurV1A.0291s0180, SapurV1A.0291s0200, SapurV1A.0293s0030, SapurV1A.0293s0050, SapurV1A.0294s0080, SapurV1A.0294s0230,
SapurV1A.0295s0100, SapurV1A.0297s0190, SapurV1A.0298s0110, SapurV1A.0298s0300, SapurV1A.0299s0170, SapurV1A.0301s0030, SapurV1A.0302s0020, SapurV1A.0302s0160, SapurV1A.0302s0200, SapurV1A.0302s0260, SapurV1A.0304s0210, SapurV1A.0305s0130, SapurV1A.0307s0030, SapurV1A.0307s0110, SapurV1A.0307s0160, SapurV1A.0308s0210, SapurV1A.0309s0090, SapurV1A.0310s0020, SapurV1A.0310s0030, SapurV1A.0310s0040, SapurV1A.0310s0050, SapurV1A.0310s0240, SapurV1A.0311s0220, SapurV1A.0311s0290, SapurV1A.0312s0030,
SapurV1A.0312s0250, SapurV1A.0314s0280, SapurV1A.0314s0320, SapurV1A.0316s0030, SapurV1A.0316s0120, SapurV1A.0316s0160, SapurV1A.0316s0180, SapurV1A.0317s0070, SapurV1A.0317s0110, SapurV1A.0318s0070, SapurV1A.0320s0140, SapurV1A.0321s0080, SapurV1A.0321s0160, SapurV1A.0323s0170, SapurV1A.0323s0180, SapurV1A.0324s0170, SapurV1A.0324s0250, SapurV1A.0325s0050, SapurV1A.0326s0460, SapurV1A.0327s0100, SapurV1A.0329s0010, SapurV1A.0330s0180, SapurV1A.0330s0220, SapurV1A.0332s0130, SapurV1A.0332s0140,
SapurV1A.0338s0110, SapurV1A.0339s0020, SapurV1A.0341s0110, SapurV1A.0341s0170, SapurV1A.0342s0020, SapurV1A.0342s0030, SapurV1A.0342s0180, SapurV1A.0344s0310, SapurV1A.0345s0180, SapurV1A.0345s0280, SapurV1A.0345s0290, SapurV1A.0346s0020, SapurV1A.0346s0030, SapurV1A.0346s0050, SapurV1A.0346s0100, SapurV1A.0347s0240, SapurV1A.0348s0030, SapurV1A.0348s0040, SapurV1A.0348s0180, SapurV1A.0348s0220, SapurV1A.0349s0090, SapurV1A.0350s0100, SapurV1A.0352s0170, SapurV1A.0354s0050, SapurV1A.0354s0170,
SapurV1A.0354s0240, SapurV1A.0354s0270, SapurV1A.0356s0090, SapurV1A.0356s0200, SapurV1A.0356s0330, SapurV1A.0357s0170, SapurV1A.0360s0170, SapurV1A.0361s0170, SapurV1A.0361s0190, SapurV1A.0361s0220, SapurV1A.0361s0230, SapurV1A.0361s0260, SapurV1A.0362s0020, SapurV1A.0363s0080, SapurV1A.0363s0090, SapurV1A.0363s0160, SapurV1A.0364s0050, SapurV1A.0364s0220, SapurV1A.0367s0010, SapurV1A.0367s0140, SapurV1A.0367s0340, SapurV1A.0368s0130, SapurV1A.0368s0170, SapurV1A.0368s0180, SapurV1A.0368s0240,
SapurV1A.0368s0390, SapurV1A.0369s0400, SapurV1A.0373s0010, SapurV1A.0373s0040, SapurV1A.0373s0130, SapurV1A.0374s0250, SapurV1A.0375s0260, SapurV1A.0376s0090, SapurV1A.0377s0030, SapurV1A.0377s0140, SapurV1A.0378s0210, SapurV1A.0379s0170, SapurV1A.0379s0300, SapurV1A.0379s0310, SapurV1A.0383s0060, SapurV1A.0384s0150, SapurV1A.0387s0170, SapurV1A.0387s0230, SapurV1A.0388s0150, SapurV1A.0388s0210, SapurV1A.0388s0220, SapurV1A.0389s0050, SapurV1A.0389s0150, SapurV1A.0391s0100, SapurV1A.0391s0200,
SapurV1A.0391s0220, SapurV1A.0391s0240, SapurV1A.0394s0080, SapurV1A.0394s0280, SapurV1A.0395s0190, SapurV1A.0397s0200, SapurV1A.0398s0030, SapurV1A.0398s0280, SapurV1A.0398s0300, SapurV1A.0400s0170, SapurV1A.0400s0270, SapurV1A.0403s0020, SapurV1A.0403s0200, SapurV1A.0404s0060, SapurV1A.0404s0190, SapurV1A.0406s0270, SapurV1A.0407s0040, SapurV1A.0407s0060, SapurV1A.0407s0120, SapurV1A.0407s0210, SapurV1A.0409s0060, SapurV1A.0410s0180, SapurV1A.0410s0190, SapurV1A.0411s0090, SapurV1A.0412s0100,
SapurV1A.0413s0110, SapurV1A.0413s0170, SapurV1A.0415s0120, SapurV1A.0415s0220, SapurV1A.0417s0040, SapurV1A.0419s0120, SapurV1A.0419s0270, SapurV1A.0420s0150, SapurV1A.0420s0190, SapurV1A.0421s0010, SapurV1A.0422s0220, SapurV1A.0423s0040, SapurV1A.0423s0120, SapurV1A.0424s0010, SapurV1A.0424s0130, SapurV1A.0425s0120, SapurV1A.0425s0190, SapurV1A.0427s0040, SapurV1A.0430s0100, SapurV1A.0430s0170, SapurV1A.0431s0010, SapurV1A.0435s0020, SapurV1A.0444s0010, SapurV1A.0446s0160, SapurV1A.0449s0290,
SapurV1A.0449s0300, SapurV1A.0450s0100, SapurV1A.0452s0080, SapurV1A.0453s0010, SapurV1A.0454s0090, SapurV1A.0455s0100, SapurV1A.0456s0010, SapurV1A.0456s0150, SapurV1A.0456s0300, SapurV1A.0458s0030, SapurV1A.0458s0210, SapurV1A.0459s0120, SapurV1A.0459s0130, SapurV1A.0463s0150, SapurV1A.0463s0160, SapurV1A.0464s0200, SapurV1A.0465s0080, SapurV1A.0466s0110, SapurV1A.0468s0140, SapurV1A.0468s0300, SapurV1A.0469s0010, SapurV1A.0469s0060, SapurV1A.0469s0130, SapurV1A.0470s0220, SapurV1A.0470s0240,
SapurV1A.0471s0040, SapurV1A.0474s0090, SapurV1A.0476s0020, SapurV1A.0476s0040, SapurV1A.0476s0260, SapurV1A.0481s0040, SapurV1A.0484s0140, SapurV1A.0484s0150, SapurV1A.0484s0160, SapurV1A.0486s0120, SapurV1A.0492s0220, SapurV1A.0493s0270, SapurV1A.0494s0040, SapurV1A.0494s0100, SapurV1A.0494s0120, SapurV1A.0495s0010, SapurV1A.0495s0050, SapurV1A.0495s0090, SapurV1A.0495s0120, SapurV1A.0499s0160, SapurV1A.0499s0200, SapurV1A.0501s0060, SapurV1A.0501s0160, SapurV1A.0502s0210, SapurV1A.0504s0130,
SapurV1A.0506s0050, SapurV1A.0506s0140, SapurV1A.0507s0060, SapurV1A.0510s0140, SapurV1A.0510s0170, SapurV1A.0510s0200, SapurV1A.0512s0130, SapurV1A.0514s0020, SapurV1A.0514s0150, SapurV1A.0515s0010, SapurV1A.0516s0100, SapurV1A.0517s0090, SapurV1A.0517s0150, SapurV1A.0518s0060, SapurV1A.0519s0070, SapurV1A.0519s0130, SapurV1A.0523s0020, SapurV1A.0523s0220, SapurV1A.0524s0030, SapurV1A.0524s0060, SapurV1A.0525s0100, SapurV1A.0525s0130, SapurV1A.0528s0030, SapurV1A.0529s0120, SapurV1A.0533s0090,
SapurV1A.0533s0230, SapurV1A.0533s0250, SapurV1A.0534s0010, SapurV1A.0534s0290, SapurV1A.0537s0070, SapurV1A.0537s0090, SapurV1A.0537s0160, SapurV1A.0537s0180, SapurV1A.0539s0140, SapurV1A.0539s0220, SapurV1A.0540s0100, SapurV1A.0540s0110, SapurV1A.0542s0010, SapurV1A.0543s0260, SapurV1A.0544s0250, SapurV1A.0547s0010, SapurV1A.0550s0180, SapurV1A.0550s0280, SapurV1A.0551s0050, SapurV1A.0553s0120, SapurV1A.0554s0080, SapurV1A.0556s0050, SapurV1A.0560s0030, SapurV1A.0564s0020, SapurV1A.0569s0060,
SapurV1A.0573s0250, SapurV1A.0575s0050, SapurV1A.0576s0040, SapurV1A.0578s0150, SapurV1A.0579s0030, SapurV1A.0584s0020, SapurV1A.0586s0080, SapurV1A.0587s0010, SapurV1A.0587s0160, SapurV1A.0588s0040, SapurV1A.0588s0160, SapurV1A.0588s0190, SapurV1A.0591s0080, SapurV1A.0593s0070, SapurV1A.0594s0050, SapurV1A.0595s0030, SapurV1A.0595s0060, SapurV1A.0595s0160, SapurV1A.0601s0130, SapurV1A.0601s0140, SapurV1A.0602s0030, SapurV1A.0603s0070, SapurV1A.0607s0220, SapurV1A.0608s0070, SapurV1A.0613s0140,
SapurV1A.0615s0300, SapurV1A.0617s0060, SapurV1A.0618s0020, SapurV1A.0618s0040, SapurV1A.0620s0040, SapurV1A.0620s0120, SapurV1A.0621s0110, SapurV1A.0624s0140, SapurV1A.0629s0120, SapurV1A.0633s0170, SapurV1A.0637s0060, SapurV1A.0638s0030, SapurV1A.0640s0010, SapurV1A.0640s0090, SapurV1A.0642s0070, SapurV1A.0643s0030, SapurV1A.0643s0040, SapurV1A.0645s0050, SapurV1A.0646s0050, SapurV1A.0647s0040, SapurV1A.0648s0130, SapurV1A.0648s0150, SapurV1A.0649s0060, SapurV1A.0649s0070, SapurV1A.0649s0140,
SapurV1A.0650s0080, SapurV1A.0652s0040, SapurV1A.0652s0070, SapurV1A.0653s0020, SapurV1A.0654s0110, SapurV1A.0655s0130, SapurV1A.0656s0090, SapurV1A.0657s0150, SapurV1A.0657s0190, SapurV1A.0658s0010, SapurV1A.0658s0030, SapurV1A.0658s0050, SapurV1A.0659s0130, SapurV1A.0660s0040, SapurV1A.0660s0170, SapurV1A.0662s0190, SapurV1A.0669s0100, SapurV1A.0671s0080, SapurV1A.0671s0090, SapurV1A.0671s0100, SapurV1A.0675s0140, SapurV1A.0676s0120, SapurV1A.0677s0120, SapurV1A.0677s0130, SapurV1A.0679s0100,
SapurV1A.0683s0010, SapurV1A.0684s0010, SapurV1A.0684s0150, SapurV1A.0688s0010, SapurV1A.0690s0100, SapurV1A.0690s0210, SapurV1A.0695s0020, SapurV1A.0695s0040, SapurV1A.0696s0060, SapurV1A.0697s0060, SapurV1A.0698s0070, SapurV1A.0698s0080, SapurV1A.0699s0260, SapurV1A.0706s0150, SapurV1A.0712s0120, SapurV1A.0714s0010, SapurV1A.0715s0060, SapurV1A.0716s0150, SapurV1A.0717s0050, SapurV1A.0720s0080, SapurV1A.0720s0090, SapurV1A.0720s0100, SapurV1A.0720s0160, SapurV1A.0721s0040, SapurV1A.0722s0130,
SapurV1A.0723s0060, SapurV1A.0727s0010, SapurV1A.0728s0230, SapurV1A.0730s0150, SapurV1A.0734s0140, SapurV1A.0746s0090, SapurV1A.0749s0150, SapurV1A.0750s0070, SapurV1A.0750s0140, SapurV1A.0751s0180, SapurV1A.0754s0130, SapurV1A.0755s0030, SapurV1A.0756s0070, SapurV1A.0761s0100, SapurV1A.0762s0110, SapurV1A.0762s0120, SapurV1A.0765s0080, SapurV1A.0768s0030, SapurV1A.0768s0050, SapurV1A.0768s0150, SapurV1A.0769s0190, SapurV1A.0770s0080, SapurV1A.0773s0060, SapurV1A.0773s0090, SapurV1A.0775s0030,
SapurV1A.0775s0120, SapurV1A.0775s0200, SapurV1A.0775s0210, SapurV1A.0776s0010, SapurV1A.0779s0190, SapurV1A.0782s0020, SapurV1A.0782s0060, SapurV1A.0784s0080, SapurV1A.0787s0110, SapurV1A.0790s0070, SapurV1A.0791s0130, SapurV1A.0792s0090, SapurV1A.0795s0100, SapurV1A.0798s0100, SapurV1A.0799s0050, SapurV1A.0801s0170, SapurV1A.0802s0080, SapurV1A.0803s0060, SapurV1A.0805s0130, SapurV1A.0810s0190, SapurV1A.0811s0080, SapurV1A.0811s0120, SapurV1A.0817s0070, SapurV1A.0820s0100, SapurV1A.0821s0030,
SapurV1A.0822s0070, SapurV1A.0822s0080, SapurV1A.0825s0100, SapurV1A.0825s0150, SapurV1A.0826s0110, SapurV1A.0828s0040, SapurV1A.0829s0080, SapurV1A.0831s0040, SapurV1A.0852s0040, SapurV1A.0853s0060, SapurV1A.0854s0060, SapurV1A.0855s0030, SapurV1A.0855s0100, SapurV1A.0857s0050, SapurV1A.0857s0230, SapurV1A.0858s0100, SapurV1A.0860s0150, SapurV1A.0861s0160, SapurV1A.0862s0030, SapurV1A.0864s0040, SapurV1A.0865s0140, SapurV1A.0866s0040, SapurV1A.0867s0100, SapurV1A.0869s0090, SapurV1A.0869s0190,
SapurV1A.0871s0010, SapurV1A.0871s0090, SapurV1A.0876s0020, SapurV1A.0878s0120, SapurV1A.0878s0130, SapurV1A.0881s0010, SapurV1A.0893s0100, SapurV1A.0894s0010, SapurV1A.0896s0010, SapurV1A.0899s0140, SapurV1A.0903s0060, SapurV1A.0905s0030, SapurV1A.0909s0120, SapurV1A.0918s0070, SapurV1A.0921s0110, SapurV1A.0923s0070, SapurV1A.0924s0020, SapurV1A.0925s0130, SapurV1A.0933s0050, SapurV1A.0937s0030, SapurV1A.0942s0110, SapurV1A.0943s0070, SapurV1A.0948s0040, SapurV1A.0948s0150, SapurV1A.0949s0070,
SapurV1A.0950s0010, SapurV1A.0951s0040, SapurV1A.0952s0080, SapurV1A.0953s0030, SapurV1A.0956s0060, SapurV1A.0956s0110, SapurV1A.0957s0140, SapurV1A.0958s0030, SapurV1A.0959s0020, SapurV1A.0970s0030, SapurV1A.0971s0070, SapurV1A.0971s0110, SapurV1A.0975s0030, SapurV1A.0976s0060, SapurV1A.0976s0130, SapurV1A.0977s0050, SapurV1A.0978s0040, SapurV1A.0979s0010, SapurV1A.0981s0030, SapurV1A.0989s0010, SapurV1A.0995s0060, SapurV1A.0996s0020, SapurV1A.0997s0030, SapurV1A.0997s0080, SapurV1A.1001s0080,
SapurV1A.1007s0040, SapurV1A.1009s0090, SapurV1A.1018s0080, SapurV1A.1022s0020, SapurV1A.1023s0060, SapurV1A.1028s0030, SapurV1A.1029s0010, SapurV1A.1030s0010, SapurV1A.1030s0030, SapurV1A.1034s0020, SapurV1A.1034s0090, SapurV1A.1037s0040, SapurV1A.1038s0100, SapurV1A.1039s0010, SapurV1A.1043s0020, SapurV1A.1044s0010, SapurV1A.1064s0120, SapurV1A.1066s0040, SapurV1A.1066s0060, SapurV1A.1070s0030, SapurV1A.1076s0060, SapurV1A.1081s0030, SapurV1A.1085s0070, SapurV1A.1085s0080, SapurV1A.1087s0100,
SapurV1A.1089s0050, SapurV1A.1092s0050, SapurV1A.1092s0100, SapurV1A.1095s0010, SapurV1A.1095s0020, SapurV1A.1096s0020, SapurV1A.1096s0080, SapurV1A.1104s0030, SapurV1A.1105s0100, SapurV1A.1105s0130, SapurV1A.1107s0030, SapurV1A.1114s0070, SapurV1A.1124s0100, SapurV1A.1125s0040, SapurV1A.1129s0080, SapurV1A.1131s0030, SapurV1A.1131s0040, SapurV1A.1133s0030, SapurV1A.1133s0040, SapurV1A.1136s0040, SapurV1A.1138s0080, SapurV1A.1141s0040, SapurV1A.1142s0050, SapurV1A.1143s0010, SapurV1A.1145s0070,
SapurV1A.1148s0070, SapurV1A.1148s0080, SapurV1A.1151s0100, SapurV1A.1152s0030, SapurV1A.1156s0010, SapurV1A.1156s0150, SapurV1A.1160s0100, SapurV1A.1162s0060, SapurV1A.1167s0040, SapurV1A.1167s0070, SapurV1A.1168s0070, SapurV1A.1171s0100, SapurV1A.1178s0040, SapurV1A.1187s0020, SapurV1A.1190s0030, SapurV1A.1193s0050, SapurV1A.1195s0060, SapurV1A.1195s0090, SapurV1A.1196s0070, SapurV1A.1197s0090, SapurV1A.1199s0020, SapurV1A.1207s0010, SapurV1A.1209s0100, SapurV1A.1213s0060, SapurV1A.1218s0020,
SapurV1A.1220s0110, SapurV1A.1223s0060, SapurV1A.1225s0090, SapurV1A.1226s0040, SapurV1A.1229s0060, SapurV1A.1233s0040, SapurV1A.1236s0080, SapurV1A.1240s0090, SapurV1A.1243s0060, SapurV1A.1244s0060, SapurV1A.1249s0030, SapurV1A.1249s0090, SapurV1A.1256s0040, SapurV1A.1257s0080, SapurV1A.1258s0030, SapurV1A.1258s0110, SapurV1A.1266s0100, SapurV1A.1278s0050, SapurV1A.1284s0050, SapurV1A.1289s0030, SapurV1A.1290s0030, SapurV1A.1292s0010, SapurV1A.1292s0030, SapurV1A.1304s0100, SapurV1A.1311s0020,
SapurV1A.1313s0120, SapurV1A.1324s0060, SapurV1A.1327s0070, SapurV1A.1327s0100, SapurV1A.1330s0020, SapurV1A.1330s0030, SapurV1A.1342s0010, SapurV1A.1356s0040, SapurV1A.1357s0030, SapurV1A.1360s0100, SapurV1A.1365s0110, SapurV1A.1374s0030, SapurV1A.1378s0070, SapurV1A.1382s0050, SapurV1A.1383s0070, SapurV1A.1383s0130, SapurV1A.1386s0050, SapurV1A.1389s0070, SapurV1A.1396s0040, SapurV1A.1408s0080, SapurV1A.1409s0020, SapurV1A.1414s0030, SapurV1A.1416s0020, SapurV1A.1423s0010, SapurV1A.1424s0010,
SapurV1A.1429s0060, SapurV1A.1430s0010, SapurV1A.1433s0050, SapurV1A.1436s0040, SapurV1A.1437s0020, SapurV1A.1440s0050, SapurV1A.1446s0020, SapurV1A.1449s0060, SapurV1A.1450s0020, SapurV1A.1458s0010, SapurV1A.1463s0020, SapurV1A.1464s0060, SapurV1A.1472s0060, SapurV1A.1477s0030, SapurV1A.1483s0040, SapurV1A.1485s0020, SapurV1A.1485s0030, SapurV1A.1486s0080, SapurV1A.1496s0020, SapurV1A.1496s0050, SapurV1A.1496s0100, SapurV1A.1501s0040, SapurV1A.1505s0040, SapurV1A.1507s0020, SapurV1A.1512s0020,
SapurV1A.1518s0030, SapurV1A.1519s0020, SapurV1A.1521s0010, SapurV1A.1528s0020, SapurV1A.1530s0040, SapurV1A.1531s0010, SapurV1A.1532s0060, SapurV1A.1535s0050, SapurV1A.1543s0020, SapurV1A.1544s0060, SapurV1A.1544s0090, SapurV1A.1545s0070, SapurV1A.1571s0080, SapurV1A.1573s0050, SapurV1A.1573s0070, SapurV1A.1579s0010, SapurV1A.1594s0010, SapurV1A.1594s0030, SapurV1A.1595s0050, SapurV1A.1601s0040, SapurV1A.1603s0030, SapurV1A.1617s0010, SapurV1A.1617s0060, SapurV1A.1621s0010, SapurV1A.1627s0010,
SapurV1A.1636s0050, SapurV1A.1638s0030, SapurV1A.1640s0110, SapurV1A.1651s0030, SapurV1A.1656s0020, SapurV1A.1660s0020, SapurV1A.1660s0030, SapurV1A.1666s0050, SapurV1A.1667s0020, SapurV1A.1668s0050, SapurV1A.1670s0050, SapurV1A.1680s0030, SapurV1A.1692s0010, SapurV1A.1694s0020, SapurV1A.1720s0030, SapurV1A.1723s0030, SapurV1A.1725s0030, SapurV1A.1729s0050, SapurV1A.1734s0020, SapurV1A.1737s0020, SapurV1A.1739s0060, SapurV1A.1741s0020, SapurV1A.1744s0030, SapurV1A.1780s0010, SapurV1A.1781s0040,
SapurV1A.1797s0020, SapurV1A.1804s0040, SapurV1A.1820s0050, SapurV1A.1839s0060, SapurV1A.1843s0030, SapurV1A.1846s0060, SapurV1A.1853s0010, SapurV1A.1866s0020, SapurV1A.1881s0030, SapurV1A.1897s0070, SapurV1A.1898s0030, SapurV1A.1900s0020, SapurV1A.1944s0070, SapurV1A.1959s0020, SapurV1A.1968s0060, SapurV1A.1975s0040, SapurV1A.1982s0020, SapurV1A.1995s0020, SapurV1A.1998s0040, SapurV1A.2003s0030, SapurV1A.2016s0020, SapurV1A.2041s0030, SapurV1A.2050s0020, SapurV1A.2063s0010, SapurV1A.2069s0040,
SapurV1A.2080s0020, SapurV1A.2088s0020, SapurV1A.2114s0020, SapurV1A.2125s0010, SapurV1A.2129s0020, SapurV1A.2132s0010, SapurV1A.2140s0020, SapurV1A.2143s0010, SapurV1A.2144s0010, SapurV1A.2144s0020, SapurV1A.2159s0010, SapurV1A.2162s0020, SapurV1A.2173s0020, SapurV1A.2183s0040, SapurV1A.2183s0050, SapurV1A.2187s0040, SapurV1A.2188s0030, SapurV1A.2209s0010, SapurV1A.2209s0020, SapurV1A.2229s0010, SapurV1A.2236s0020, SapurV1A.2240s0010, SapurV1A.2248s0020, SapurV1A.2286s0020, SapurV1A.2292s0040,
SapurV1A.2292s0060, SapurV1A.2294s0030, SapurV1A.2313s0020, SapurV1A.2325s0020, SapurV1A.2325s0030, SapurV1A.2325s0040, SapurV1A.2357s0020, SapurV1A.2367s0010, SapurV1A.2368s0030, SapurV1A.2368s0040, SapurV1A.2376s0020, SapurV1A.2388s0030, SapurV1A.2400s0020, SapurV1A.2412s0040, SapurV1A.2420s0010, SapurV1A.2443s0030, SapurV1A.2443s0040, SapurV1A.2445s0010, SapurV1A.2486s0010, SapurV1A.2497s0010, SapurV1A.2510s0010, SapurV1A.2529s0020, SapurV1A.2536s0010, SapurV1A.2548s0020, SapurV1A.2560s0010,
SapurV1A.2567s0040, SapurV1A.2581s0020, SapurV1A.2589s0010, SapurV1A.2641s0010, SapurV1A.2662s0030, SapurV1A.2664s0040, SapurV1A.2675s0010, SapurV1A.2707s0010, SapurV1A.2740s0010, SapurV1A.2742s0030, SapurV1A.2754s0010, SapurV1A.2754s0020, SapurV1A.2754s0040, SapurV1A.2760s0010, SapurV1A.2773s0020, SapurV1A.2774s0010, SapurV1A.2810s0010, SapurV1A.2815s0010, SapurV1A.2815s0020, SapurV1A.2831s0010, SapurV1A.2838s0020, SapurV1A.2897s0020, SapurV1A.2909s0010, SapurV1A.2962s0010, SapurV1A.2968s0010,
SapurV1A.2981s0010, SapurV1A.3012s0010, SapurV1A.3015s0030, SapurV1A.3044s0010, SapurV1A.3067s0010, SapurV1A.3084s0010, SapurV1A.3126s0030, SapurV1A.3176s0010, SapurV1A.3270s0010, SapurV1A.3281s0020, SapurV1A.3355s0010, SapurV1A.3394s0020, SapurV1A.3428s0010, SapurV1A.3456s0010, SapurV1A.3456s0020, SapurV1A.3462s0010, SapurV1A.3468s0020, SapurV1A.3486s0010, SapurV1A.3517s0020, SapurV1A.3517s0030, SapurV1A.3578s0010, SapurV1A.3584s0010, SapurV1A.3602s0010, SapurV1A.3633s0020, SapurV1A.3640s0010,
SapurV1A.3663s0010, SapurV1A.3672s0020, SapurV1A.3693s0010, SapurV1A.3707s0010, SapurV1A.3719s0020, SapurV1A.3719s0030, SapurV1A.3819s0010, SapurV1A.3852s0010, SapurV1A.3962s0010, SapurV1A.4021s0020, SapurV1A.4072s0010, SapurV1A.4093s0010, SapurV1A.4120s0010, SapurV1A.4137s0020, SapurV1A.4144s0010, SapurV1A.4162s0010, SapurV1A.4287s0020, SapurV1A.4356s0010, SapurV1A.4388s0010, SapurV1A.4388s0020, SapurV1A.4427s0010, SapurV1A.4571s0010, SapurV1A.4585s0020, SapurV1A.4643s0010, SapurV1A.4668s0020,
SapurV1A.4701s0010, SapurV1A.4828s0010, SapurV1A.4836s0010, SapurV1A.4879s0010, SapurV1A.5003s0010, SapurV1A.5107s0020, SapurV1A.5138s0010, SapurV1A.5202s0010, SapurV1A.5233s0010, SapurV1A.5331s0010, SapurV1A.5421s0010, SapurV1A.5427s0010, SapurV1A.5492s0010, SapurV1A.5545s0010, SapurV1A.5630s0010, SapurV1A.5743s0010, SapurV1A.5954s0010, SapurV1A.6247s0010, SapurV1A.6276s0020, SapurV1A.6433s0010, SapurV1A.6497s0010, SapurV1A.6501s0010, SapurV1A.6656s0010, SapurV1A.6676s0010, SapurV1A.6841s0010,
SapurV1A.6877s0010, SapurV1A.7167s0010, SapurV1A.7175s0010, SapurV1A.7809s0010, SapurV1A.7810s0010, SapurV1A.7879s0010, SapurV1A.8227s0010, SapurV1A.8654s0010, SapurV1A.8765s0010
